Organism: Poecilia formosa. Proteins placed by automatic annotation (unreviewed entries).

Sub-pathway: isopentenyl diphosphate from (R)-mevalonate
Step 1 of 3: mevalonate kinase (EC 2.7.1.36). Genes: ENSPFOG00000024345.1 (A0A096M390)
  (R)-mevalonate + ATP = (R)-5-phosphomevalonate + ADP + H(+) [RHEA:17065]
Step 2 of 3: phosphomevalonate kinase (EC 2.7.4.2). Genes: ENSPFOG00000008505.2 (A0A087XRS6)
  (R)-5-phosphomevalonate + ATP = (R)-5-diphosphomevalonate + ADP [RHEA:16341]

Pathway: isopentenyl diphosphate biosynthesis via mevalonate pathway (isoprenoid biosynthesis) in Poecilia formosa.
